factor X deficiency
Mus musculus, Rat Genome Database disease ontology annotations

A blood coagulation disease that is characterized by the partial or complete absence of factor X activity in the blood.

Identifier: DOID:2222
Synonyms: congenital factor X deficiency; congenital Stuart factor deficiency; F10 deficiency; F10-related disorder; factor X deficiencies; Stuart-Prower deficiency
Parent terms: is a autosomal recessive disease; is a hemorrhagic disease; is a Inherited Blood Coagulation Disease; is a Coagulation Protein Disorders
Evidence codes: ISO sequence orthology

Genes annotated directly (1):
- F10 (coagulation factor X): ISO from CTD; ISO from OMIM; ISO from ClinVar PMID:10746568; 2 more
